Organism: Amborella trichopoda
Source: MapMan bin assignment (PLAZA 5.0)

Genes assigned to this bin (1):
- ATR0598G043

MapMan bin: Nucleotide metabolism > purines > ribonucleotide (RN) anabolism > glycinamide RN synthetase (GARS)
Identifier: 6.1.1.2
Parent bin: Nucleotide metabolism > purines > ribonucleotide (RN) anabolism
